Glycerolipid metabolism in unclassified Lachnospiraceae (metagenomic species pangenome msp_1407)
Subsystem of Gut microbiome atlas model msp_1407, a genome-scale metabolic model of unclassified Lachnospiraceae (metagenomic species pangenome msp_1407). It holds 8 reactions.
The model file names no subsystems; reactions are grouped by the subsystem or pathway that their identifiers have in BiGG, VMH, KEGG or MetaCyc, so a group may be only a fragment of its pathway.

- NADH + H+ + D-Glyceraldehyde -> NAD + Glycerol in the cytosol. Glycerol:NAD+ oxidoreductase (EC 1.1.1.1, 1.1.1.2, 1.1.1.21, 1.1.1.72), no gene assigned.
- ATP + Glycerol -> ADP + Glycerol-3-phosphate in the cytosol. ATP:glycerol 3-phosphotransferase (EC 2.7.1.30), no gene assigned.
- Glycerol-3-phosphate + Acyl-CoA -> CoA + 1-Acyl-sn-glycerol 3-phosphate in the cytosol. acyl-CoA:sn-glycerol-3-phosphate 1-O-acyltransferase (EC 2.3.1.15), no gene assigned.
- 1-Acyl-sn-glycerol 3-phosphate + Acyl-CoA -> CoA + 1,2-diacyl-sn-glycerol 3-phosphate in the cytosol. 1-acylglycerol-3-phosphate O-acyltransferase (EC 2.3.1.51), no gene assigned.
- NADPH + H+ + D-Glyceraldehyde -> NADP + Glycerol in the cytosol. Glycerol:NADP+ oxidoreductase (EC 1.1.1.1, 1.1.1.2, 1.1.1.21, 1.1.1.72), no gene assigned.
- H2O + NAD + D-Glyceraldehyde -> NADH + 2 H+ + Glycerate in the cytosol. D-Glyceraldehyde:NAD+ oxidoreductase (EC 1.2.1.3), no gene assigned.
- Phosphatidylglycerol + Diglucosyl-diacylglycerol <-> 1,2-Diacyl-sn-glycerol + Glycerophosphoglycoglycerolipid in the cytosol. Phosphatidylglycerol:membrane-derived-oligosaccharide-D-glucose (EC 2.7.8.20), no gene assigned.
- ATP + 1,2-Diacyl-sn-glycerol -> ADP + 1,2-diacyl-sn-glycerol 3-phosphate in the cytosol. ATP:1,2-diacylglycerol 3-phosphotransferase (EC 2.7.1.107), no gene assigned.